beta-Alanine metabolism - Mycobacterium kokjensenii
KEGG pathway mkk00410
Organism: Mycobacterium kokjensenii (Prokaryotes > Bacteria > Actinomycetota > Mycolicibacter)
The steps and any description are KEGG's general ones. This genome's genes are matched to them by orthology.
Only part of this genome's gene assignments is listed here.
Class: Metabolism > Metabolism of other amino acids

Reactions
* Propenoyl-CoA <=> 3-Hydroxypropionyl-CoA. 3-Hydroxypropionyl-CoA <=> Propenoyl-CoA + H2O (R03045, EC 4.2.1.17). Catalysed by enoyl-CoA hydratase: MU0083_000952.
* beta-Alanine <=> 3-Oxopropanoate. beta-Alanine + 2-Oxoglutarate <=> 3-Oxopropanoate + L-Glutamate (R00908, EC 2.6.1.19). Catalysed by 4-aminobutyrate aminotransferase / (S)-3-amino-2-methylpropionate transaminase / 5-aminovalerate transaminase: gabT (MU0083_002221).
* beta-Alanine => Pantothenate. ATP + (R)-Pantoate + beta-Alanine <=> AMP + Diphosphate + Pantothenate (R02473, EC 6.3.2.1). Catalysed by pantoate--beta-alanine ligase: panC (MU0083_003509).
* L-Aspartate => beta-Alanine. L-Aspartate <=> beta-Alanine + CO2 (R00489, EC 4.1.1.15). Catalysed by glutamate decarboxylase: MU0083_002992.
* 3-Aminopropanal => beta-Alanine. 3-Aminopropanal + NAD+ + H2O <=> beta-Alanine + NADH + H+ (R00904, EC 1.2.1.3). Catalysed by aldehyde dehydrogenase (NAD+): MU0083_003215.
* 4-Aminobutyraldehyde => 4-Aminobutanoate. 4-Aminobutyraldehyde + NAD+ + H2O <=> 4-Aminobutanoate + NADH + H+ (R02549, EC 1.2.1.3). Catalysed by aldehyde dehydrogenase (NAD+): MU0083_003215.
